Organism: Cenchrus purpureus
Source: MapMan bin assignment (PLAZA 5.0)

Pyrophosphorylase (4):
GWHGAORA027066 GWHGAORA030968 GWHGAORA045435 GWHGAORA055416

Pyrophosphorylase activator (2):
GWHGAORA026678 GWHGAORA055008

Pyrophosphohydrolase (3):
GWHGAORA039604, GWHGAORA004619, GWHGAORA039594

MapMan bin: Carbohydrate metabolism > nucleotide sugar biosynthesis > GDP-D-mannose biosynthesis
Identifier: 3.13.1
Parent bin: Carbohydrate metabolism > nucleotide sugar biosynthesis
Child terms with annotated genes: Carbohydrate metabolism > nucleotide sugar biosynthesis > GDP-D-mannose biosynthesis > GDP-D-mannose pyrophosphorylase (VTC1) (4); Carbohydrate metabolism > nucleotide sugar biosynthesis > GDP-D-mannose biosynthesis > GDP-D-mannose pyrophosphorylase activator (KONJAC) (2); Carbohydrate metabolism > nucleotide sugar biosynthesis > GDP-D-mannose biosynthesis > GDP-D-mannose pyrophosphohydrolase (NUDT9) (3)
